DTDP-L-rhamnose biosynthesis in Cellulomonas shaoxiangyii

Class: Carbohydrate biosynthesis. Proteins placed by automatic annotation (unreviewed entries).

Member: dTDP-4-dehydrorhamnose 3,5-epimerase (EC 5.1.3.13). Genes: rfbC (E5225_05745, A0A4P7SR55)
  dTDP-4-dehydro-6-deoxy-alpha-D-glucose = dTDP-4-dehydro-beta-L-rhamnose [RHEA:16969]
